Protein homeostasis > ubiquitin-proteasome system > N-degron pathways > Ac/N-degron pathway
Chenopodium quinoa, MapMan bin assignment (PLAZA 5.0)

Identifier: 19.2.1.1
Parent bin: Protein homeostasis > ubiquitin-proteasome system > N-degron pathways
Child terms with annotated genes: Protein homeostasis > ubiquitin-proteasome system > N-degron pathways > Ac/N-degron pathway > Doa10 E3 ubiquitin ligase complex (8)

Protein homeostasis > ubiquitin-proteasome system > N-degron pathways > Ac/N-degron pathway > Doa10 E3 ubiquitin ligase complex (8):
AUR62043999, AUR62016122, LOC110726700, LOC110685296, LOC110688018, LOC110738046, AUR62010254, LOC110682437
